DTTP biosynthesis in Saccharomonospora cyanea NA-134

Class: Pyrimidine metabolism. Proteins placed by automatic annotation (unreviewed entries).

Member: thymidylate synthase (FAD) (EC 2.1.1.148). Genes: thyX (SaccyDRAFT_3373, H5XPY2)
  dUMP + (6R)-5,10-methylene-5,6,7,8-tetrahydrofolate + NADPH + H(+) = dTMP + (6S)-5,6,7,8-tetrahydrofolate + NADP(+) [RHEA:29043]
